Organism: Sorghum bicolor
Source: MapMan bin assignment (PLAZA 5.0)

Component COG1 (1):
LOC8054698

Component COG2 (1):
LOC8061643

Component COG3 (1):
LOC8080634

Component COG4 (1):
LOC8059819

Component COG5 (1):
- LOC8077937 (conserved oligomeric Golgi complex subunit 5)

Component COG6 (1):
- LOC8085267 (conserved oligomeric Golgi complex subunit 6)

Component COG7 (1):
- LOC8083189 (conserved oligomeric Golgi complex subunit 7)

Component COG8 (1):
LOC8081905

MapMan bin: Vesicle trafficking > Golgi-ER retrograde trafficking > vesicle tethering > COG tethering complex
Identifier: 22.2.3.1
Parent bin: Vesicle trafficking > Golgi-ER retrograde trafficking > vesicle tethering
Child terms with annotated genes: Vesicle trafficking > Golgi-ER retrograde trafficking > vesicle tethering > COG tethering complex > component COG1 (1); Vesicle trafficking > Golgi-ER retrograde trafficking > vesicle tethering > COG tethering complex > component COG2 (1); Vesicle trafficking > Golgi-ER retrograde trafficking > vesicle tethering > COG tethering complex > component COG3 (1); Vesicle trafficking > Golgi-ER retrograde trafficking > vesicle tethering > COG tethering complex > component COG4 (1); Vesicle trafficking > Golgi-ER retrograde trafficking > vesicle tethering > COG tethering complex > component COG5 (1); Vesicle trafficking > Golgi-ER retrograde trafficking > vesicle tethering > COG tethering complex > component COG6 (1); Vesicle trafficking > Golgi-ER retrograde trafficking > vesicle tethering > COG tethering complex > component COG7 (1); Vesicle trafficking > Golgi-ER retrograde trafficking > vesicle tethering > COG tethering complex > component COG8 (1)
